Organism: Staphylococcus shinii. Proteins placed by automatic annotation (unreviewed entries).

Sub-pathway: nicotinate D-ribonucleotide from nicotinate
Step 1 of 1: nicotinate phosphoribosyltransferase (EC 6.3.4.21). Genes: BU112_06400 (A0A418IG44)
  5-phospho-alpha-D-ribose 1-diphosphate + nicotinate + ATP + H2O = nicotinate beta-D-ribonucleotide + ADP + phosphate + diphosphate [RHEA:36163]

Sub-pathway: deamido-NAD(+) from nicotinate D-ribonucleotide
Step 1 of 1: nicotinate-nucleotide adenylyltransferase (EC 2.7.7.18). Genes: nadD (BU112_02950, A0A418II17)
  nicotinate beta-D-ribonucleotide + ATP + H(+) = deamido-NAD(+) + diphosphate [RHEA:22860]

Sub-pathway: NAD(+) from deamido-NAD(+) (ammonia route)
Step 1 of 1: NAD(+) synthase (EC 6.3.1.5). Genes: nadE (BU112_06405, A0A418IG58)
  deamido-NAD(+) + NH4(+) + ATP = AMP + diphosphate + NAD(+) + H(+) [RHEA:21188]

Pathway: NAD(+) biosynthesis (cofactor biosynthesis) in Staphylococcus shinii.
